A KEGG organism pathway
Organism: Citrobacter pasteurii (Prokaryotes > Bacteria > Enterobacteria > Citrobacter)
The steps and any description are KEGG's general ones. This genome's genes are matched to them by orthology.

## Reactions
* L-Arginine <=> D-Arginine (R00567, EC 5.1.1.10). Catalysed by amino-acid racemase: CUC49_14665; amino-acid racemase: CUC49_08305.
* L-Alanine <=> D-Alanine (R00401, EC 5.1.1.1). Catalysed by alanine racemase: alr (CUC49_09380), alr (CUC49_20985).
* D-Alanine => D-Alanyl-D-alanine. ATP + 2 D-Alanine <=> ADP + Orthophosphate + D-Alanyl-D-alanine (R01150, EC 6.3.2.4). Catalysed by D-alanine-D-alanine ligase: ddl (CUC49_00465), CUC49_01610.
* L-Aspartate <=> D-Aspartate (R00491, EC 5.1.1.13). Catalysed by aspartate racemase: CUC49_10560, CUC49_11335.
* L-Glutamine <=> D-Glutamine (R00579, EC 5.1.1.10). Catalysed by amino-acid racemase: CUC49_14665; amino-acid racemase: CUC49_08305.
* D-Glutamine => D-Glutamate. D-Glutamine + H2O <=> D-Glutamate + Ammonia (R01579, EC 3.5.1.2). Catalysed by glutaminase: CUC49_03380, CUC49_07790.
* D-Glutamate => UDP-N-acetylmuramoyl-L-alanyl-D-glutamate. ATP + UDP-N-acetylmuramoyl-L-alanine + D-Glutamate <=> ADP + Orthophosphate + UDP-N-acetylmuramoyl-L-alanyl-D-glutamate (R02783, EC 6.3.2.9). Catalysed by UDP-N-acetylmuramoylalanine--D-glutamate ligase: CUC49_00445.
* N-Acetyl-D-glutamate <=> N-Acetyl-L-glutamate (R13097, EC 5.1.1.25). Catalysed by L-Ala-D/L-Glu epimerase / N-acetyl-D-glutamate racemase: CUC49_08655.
* L-Glutamate <=> D-Glutamate (R00260, EC 5.1.1.3). Catalysed by glutamate racemase: CUC49_20455.
* L-Serine <=> D-Serine (R00589, EC 5.1.1.10). Catalysed by amino-acid racemase: CUC49_14665; amino-acid racemase: CUC49_08305.
* D-Serine <=> Pyruvate. D-Serine <=> Pyruvate + Ammonia (R00221, EC 4.3.1.18). Catalysed by D-serine dehydratase: dsdA (CUC49_19095).
* L-Ornithine <=> D-Ornithine (R00672, EC 5.1.1.10). Catalysed by amino-acid racemase: CUC49_14665; amino-acid racemase: CUC49_08305.
* D-Phenylalanine => Phenylpyruvate. D-Phenylalanine + H2O + Quinone <=> Phenylpyruvate + Ammonia + Hydroquinone (R01374, EC 1.4.5.1). Catalysed by D-amino-acid dehydrogenase: CUC49_09385.
* L-Cysteine <=> D-Cysteine (R00903, EC 5.1.1.10). Catalysed by amino-acid racemase: CUC49_14665; amino-acid racemase: CUC49_08305.
* D-Cysteine => Pyruvate. D-Cysteine + H2O <=> Hydrogen sulfide + Ammonia + Pyruvate (R01874, EC 4.4.1.15). Catalysed by D-cysteine desulfhydrase: CUC49_10305.
* LL-2,6-Diaminoheptanedioate <=> meso-2,6-Diaminoheptanedioate (R02735, EC 5.1.1.7). Catalysed by diaminopimelate epimerase: CUC49_19645.
* meso-2,6-Diaminoheptanedioate => L-Lysine. meso-2,6-Diaminoheptanedioate <=> L-Lysine + CO2 (R00451, EC 4.1.1.20). Catalysed by diaminopimelate decarboxylase: CUC49_14655.
* L-Lysine <=> D-Lysine (R00460, EC 5.1.1.10). Catalysed by amino-acid racemase: CUC49_14665; amino-acid racemase: CUC49_08305.

The pathway described above: D-Amino acid metabolism - Citrobacter pasteurii
KEGG pathway cpar00470
Class: Metabolism > Metabolism of other amino acids
